Cofactor and Prosthetic Group Biosynthesis in Pedobacter psychrophilus CCM 8644
Subsystem of EMBL GEMs Pedobacter psychrophilus CCM 8644, a genome-scale metabolic model of Pedobacter psychrophilus CCM 8644. It holds 104 reactions and 90 genes.
The model file names no subsystems; reactions are grouped by the subsystem or pathway that their identifiers have in BiGG, VMH, KEGG or MetaCyc, so a group may be only a fragment of its pathway.

- 4-amino-4-deoxychorismate => 4-Aminobenzoate + H+ + Pyruvate in the cytosol. 4-aminobenzoate synthase (EC 4.1.3.38), encoded by WP_068821256.1 or WP_068821844.1.
- 4-Aminobenzoate + 6-hydroxymethyl-dihydropterin pyrophosphate => Dihydropteroate + Diphosphate in the cytosol. Dihydropteroate synthase (EC 2.5.1.15), encoded by WP_068821917.1.
- ATP + Dihydropteroate + L-Glutamate => ADP + 7,8-Dihydrofolate + H+ + Phosphate in the cytosol. Dihydrofolate synthase (EC 6.3.2.17), encoded by WP_068823642.1.
- 7,8-Dihydrofolate + H+ + NADPH <=> NADP+ + 5,6,7,8-Tetrahydrofolate in the cytosol. Dihydrofolate reductase (EC 1.5.1.3), encoded by WP_068822348.1 or WP_068823728.1.
- Glyceraldehyde 3-phosphate + H+ + Pyruvate => CO2 + 1-deoxy-D-xylulose 5-phosphate in the cytosol. 1-deoxy-D-xylulose 5-phosphate synthase (EC 2.2.1.7), encoded by WP_068823046.1.
- 1-deoxy-D-xylulose 5-phosphate + H+ + NADPH => 2-C-methyl-D-erythritol 4-phosphate + NADP+ in the cytosol. 1-deoxy-D-xylulose reductoisomerase (EC 1.1.1.267), encoded by WP_082911391.1.
- 2-C-methyl-D-erythritol 4-phosphate + CTP + H+ => 4-(cytidine 5'-diphospho)-2-C-methyl-D-erythritol + Diphosphate in the cytosol. 2-C-methyl-D-erythritol 4-phosphate cytidylyltransferase (EC 2.7.7.60), encoded by WP_068822194.1.
- 4-(cytidine 5'-diphospho)-2-C-methyl-D-erythritol + ATP => 2-phospho-4-(cytidine 5'-diphospho)-2-C-methyl-D-erythritol + ADP + H+ in the cytosol. 4-(cytidine 5'-diphospho)-2-C-methyl-D-erythritol kinase (EC 2.7.1.148), encoded by WP_068823631.1.
- 2-phospho-4-(cytidine 5'-diphospho)-2-C-methyl-D-erythritol => 2-C-methyl-D-erythritol 2,4-cyclodiphosphate + CMP in the cytosol. 2-C-methyl-D-erythritol 2,4-cyclodiphosphate synthase (EC 4.6.1.12), encoded by WP_068822924.1.
- 1-deoxy-D-xylulose 5-phosphate + NAD+ + O-Phospho-4-hydroxy-L-threonine => CO2 + H+ + 2 H2O + NADH + Pyridoxine 5'-phosphate + Phosphate in the cytosol. Pyridoxine 5'-phosphate synthase, encoded by WP_068821152.1 and WP_068822981.1.
- O2 + Pyridoxine 5'-phosphate => Hydrogen peroxide + Pyridoxal 5'-phosphate in the cytosol. Pyridoxine 5'-phosphate oxidase (EC 1.4.3.5), encoded by WP_068821778.1 or WP_068822475.1.
- D-Alanine + Pyridoxal 5'-phosphate => Pyridoxamine 5'-phosphate + Pyruvate in the cytosol. D-alanine transaminase, encoded by WP_068821711.1.
- H2O + Pyridoxamine 5'-phosphate => Phosphate + Pyridoxamine in the cytosol. Hypothetical enyme (EC 3.1.3.74), no gene assigned.
- H2O + O2 + Pyridoxamine 5'-phosphate => Hydrogen peroxide + Ammonium + Pyridoxal 5'-phosphate in the cytosol. Pyridoxamine 5'-phosphate oxidase (EC 1.4.3.5), encoded by WP_068821778.1 or WP_068822475.1.
- L-Alanine + Pyridoxal 5'-phosphate => Pyridoxamine 5'-phosphate + Pyruvate in the cytosol. Alanine transaminase, encoded by WP_068821711.1.
- L-Aspartate + H+ => Beta-Alanine + CO2 in the cytosol. Aspartate 1-decarboxylase (EC 4.1.1.15), encoded by WP_068823252.1.
- Beta-Alanine + ATP + (R)-Pantoate => AMP + H+ + (R)-Pantothenate + Diphosphate in the cytosol. Pantothenate synthase (EC 6.3.2.1), encoded by WP_068823251.1.
- ATP + (R)-Pantothenate => D-4'-Phosphopantothenate + ADP + H+ in the cytosol. Pantothenate kinase (EC 2.7.1.33), encoded by WP_068822070.1 or WP_068823290.1.
- D-4'-Phosphopantothenate + CTP + L-Cysteine => N-((R)-4-Phosphopantothenoyl)-L-cysteine + CMP + H+ + Diphosphate in the cytosol. Phosphopantothenate-cysteine ligase (EC 6.3.2.5), encoded by WP_068821447.1.
- N-((R)-4-Phosphopantothenoyl)-L-cysteine + H+ => CO2 + Pantetheine 4'-phosphate in the cytosol. Phosphopantothenoylcysteine decarboxylase (EC 4.1.1.36), encoded by WP_068821447.1.
- ATP + H+ + Pantetheine 4'-phosphate => Dephospho-CoA + Diphosphate in the cytosol. Pantetheine-phosphate adenylyltransferase (EC 2.7.7.3), encoded by WP_068823534.1.
- ATP + Dephospho-CoA => ADP + CoA + H+ in the cytosol. Dephospho-CoA kinase (EC 2.7.1.24), encoded by WP_068821233.1.
- L-Aspartate + Ubiquinone-8 => H+ + Iminoaspartate + Ubiquinol-8 in the cytosol. L-aspartate oxidase, encoded by WP_068822707.1.
- Dihydroxyacetone phosphate + Iminoaspartate => 2 H2O + Phosphate + Quinolinate in the cytosol. Quinolinate synthase (EC 2.5.1.72), encoded by WP_068822708.1.
- 2 H+ + 5-Phospho-alpha-D-ribose 1-diphosphate + Quinolinate => CO2 + Nicotinate D-ribonucleotide + Diphosphate in the cytosol. Nicotinate-nucleotide diphosphorylase (carboxylating) (EC 2.4.2.19), encoded by WP_068822223.1.
- L-Aspartate + Menaquinone 8 => H+ + Iminoaspartate + Menaquinol 8 in the cytosol. L-aspartate oxidase, encoded by WP_068822707.1.
- L-Aspartate + Fumarate => H+ + Iminoaspartate + Succinate in the cytosol. L-aspartate oxidase (EC 1.5.99), encoded by WP_068822707.1.
- L-Aspartate + O2 => H+ + Hydrogen peroxide + Iminoaspartate in the cytosol. L-aspartate oxidase (EC 1.4.3.16), encoded by WP_068822707.1.
- L-Cysteine + Dethiobiotin => L-Alanine + Biotin + 2 H+ in the cytosol. Biotin synthase (ala-L producing), encoded by WP_068823510.1.
- Dethiobiotin + 2 Sulfur <=> Biotin + Hydrogen sulfide in the cytosol. Biotin synthase (EC 2.8.1.6), no gene assigned.
- S-Adenosyl-L-methionine + Dethiobiotin + Sulfur => Biotin + 5'-Deoxyadenosine + H+ + L-Methionine in the cytosol. Biotin synthase (EC 2.8.1.6), encoded by WP_068823510.1.
- 5'-Deoxyadenosine + H2O => 5'-deoxyribose + Adenine in the cytosol. 5'-deoxyadenosine nuclosidase, no gene assigned.
- D-Ribulose 5-phosphate => 3,4-dihydroxy-2-butanone 4-phosphate + Formate + H+ in the cytosol. 3,4-Dihydroxy-2-butanone-4-phosphate synthase (EC 4.1.99.12), encoded by WP_068823394.1.
- 4-(1-D-Ribitylamino)-5-aminouracil + 3,4-dihydroxy-2-butanone 4-phosphate => 6,7-Dimethyl-8-(1-D-ribityl)lumazine + 2 H2O + Phosphate in the cytosol. Riboflavin synthase (EC 2.5.1.78), encoded by WP_068821838.1 or WP_068823342.1 or (WP_068821838.1 and WP_068823342.1).
- 2 6,7-Dimethyl-8-(1-D-ribityl)lumazine => 4-(1-D-Ribitylamino)-5-aminouracil + Riboflavin in the cytosol. Riboflavin synthase (EC 2.5.1.9), encoded by WP_068821838.1 or WP_068823342.1 or (WP_068821838.1 and WP_068823342.1).
- H+ + NADPH + Riboflavin => NADP+ + Reduced riboflavin in the cytosol. Flavin reductase (EC 1.5.1.41), encoded by WP_068823034.1.
- H+ + NADH + Riboflavin => NAD+ + Reduced riboflavin in the cytosol. Flavin reductase (NAD) (EC 1.5.1.41), encoded by WP_068823034.1.
- ATP + Riboflavin => ADP + FMN + H+ in the cytosol. Riboflavin kinase (EC 2.7.1.26), encoded by WP_068820597.1.
- ATP + FMN + H+ => FAD + Diphosphate in the cytosol. FMN adenylyltransferase (EC 2.7.7.2), encoded by WP_068820597.1.
- FMN + H+ + NADH => Reduced FMN + NAD+ in the cytosol. FMN reductase (EC 1.5.1.42), encoded by WP_068822896.1.
- 2,3-dihydroxybenzoylserine + H2O => 2,3-Dihydroxybenzoate + L-Serine in the cytosol. 2,3-dihydroxybenzoylserine hydrolase, no gene assigned.
- 2,3-Dihydroxybenzoate + ATP => (2,3-Dihydroxybenzoyl)adenylate + Diphosphate in the cytosol. 2,3-dihydroxybenzoate adenylate synthase (EC 2.7.7.58), no gene assigned.
- 3 (2,3-Dihydroxybenzoyl)adenylate + 3 L-seryl-AMP => 6 AMP + Enterochelin + 9 H+ in the cytosol. Enterochelin synthase, no gene assigned.
- ATP + H+ + L-Serine <=> Diphosphate + L-seryl-AMP in the cytosol. (L-seryl)adenylate synthase, no gene assigned.
- H+ + 1-hydroxy-2-methyl-2-(E)-butenyl 4-diphosphate + NADH => Dimethylallyl diphosphate + H2O + NAD+ in the cytosol. 1-hydroxy-2-methyl-2-(E)-butenyl 4-diphosphate reductase (dmpp) (EC 1.17.1.2), encoded by WP_068821286.1 or WP_068821478.1.
- Dimethylallyl diphosphate + Isopentenyl diphosphate => Geranyl diphosphate + Diphosphate in the cytosol. Dimethylallyltranstransferase (EC 2.5.1.1), encoded by WP_068822451.1 or WP_068823677.1.
- Geranyl diphosphate + Isopentenyl diphosphate => Farnesyl diphosphate + Diphosphate in the cytosol. Geranyltranstransferase (EC 2.5.1.10), encoded by WP_068822451.1 or WP_068823677.1.
- Farnesyl diphosphate + 5 Isopentenyl diphosphate => All-trans-Octaprenyl diphosphate + 5 Diphosphate in the cytosol. Octaprenyl pyrophosphate synthase (EC 2.5.1.90), encoded by WP_068823677.1.
- 1,4-Dihydroxy-2-naphthoate + H+ + All-trans-Octaprenyl diphosphate => 2-Demethylmenaquinol 8 + CO2 + Diphosphate in the cytosol. 1,4-dihydroxy-2-naphthoate octaprenyltransferase (EC 2.5.1.74), encoded by WP_068820947.1 and WP_068822527.1.
- 2-Demethylmenaquinol 8 + S-Adenosyl-L-methionine => S-Adenosyl-L-homocysteine + H+ + Menaquinol 8 in the cytosol. S-adenosylmethione:2-demthylmenaquinole methyltransferase (menaquinone 8) (EC 2.1.1.163), encoded by WP_068821936.1 or WP_068823371.1.
- Farnesyl diphosphate + 8 Isopentenyl diphosphate => 8 Diphosphate + Undecaprenyl diphosphate in the cytosol. Undecaprenyl diphosphate synthase (EC 2.5.1, 2.5.1.31, 2.5.1.), encoded by WP_068821944.1.
- D-Erythrose 4-phosphate + H2O + NAD+ <=> 4-Phospho-D-erythronate + 2 H+ + NADH in the cytosol. Erythrose 4-phosphate dehydrogenase (EC 1.2.1.72), encoded by WP_068820923.1 or WP_068823455.1.
- 4-Phospho-D-erythronate + NAD+ <=> H+ + NADH + 2-Oxo-3-hydroxy-4-phosphobutanoate in the cytosol. Erythronate 4-phosphate (4per) dehydrogenase (EC 1.1.1.290), encoded by WP_068822979.1.
- L-Glutamate + 2-Oxo-3-hydroxy-4-phosphobutanoate <=> 2-Oxoglutarate + O-Phospho-4-hydroxy-L-threonine in the cytosol. O-Phospho-4-hydroxy-L-threonine:2-oxoglutarate aminotransferase (EC 2.6.1.52), encoded by WP_068823461.1.
- H2O + O-Phospho-4-hydroxy-L-threonine => 4-Hydroxy-L-threonine + Phosphate in the cytosol. 4-Hydroxy-L-threonine synthase (EC 4.2.3.1), encoded by WP_068822910.1.
- 4-Hydroxy-L-threonine + ATP => ADP + H+ + O-Phospho-4-hydroxy-L-threonine in the cytosol. 4-Hydroxy-L-threonine kinase (EC 2.7.1), no gene assigned.
- ATP + GDP => AMP + H+ + Guanosine 3',5'-bis(diphosphate) in the cytosol. GDP diphosphokinase (EC 2.7.6.5), encoded by WP_068823607.1.
- H2O + Guanosine 3',5'-bis(diphosphate) => GDP + Diphosphate in the cytosol. Guanosine-3',5'-bis(diphosphate) 3'-diphosphatase (EC 3.1.7.2), encoded by WP_068822162.1.
- Oxidized glutathione + H+ + NADPH <=> 2 Reduced glutathione + NADP+ in the cytosol. Glutathione oxidoreductase (EC 1.8.1.7), encoded by WP_068823771.1.
- GTP + H2O => 2-Amino-4-hydroxy-6-(erythro-1,2,3-trihydroxypropyl)dihydropteridine triphosphate + Formate + H+ in the cytosol. GTP cyclohydrolase I (EC 3.5.4.16), encoded by WP_068820704.1 or WP_068822764.1.
- 2-Amino-4-hydroxy-6-(erythro-1,2,3-trihydroxypropyl)dihydropteridine triphosphate + H2O => Dihydroneopterin monophosphate + H+ + Diphosphate in the cytosol. Dihydroneopterin triphosphate pyrophosphatase (EC 3.6.1.67), encoded by WP_068822534.1 or WP_068822751.1 or WP_068823012.1 or WP_068823144.1.
- Dihydroneopterin monophosphate + H2O => Dihydroneopterin + Phosphate in the cytosol. Dihydroneopterin monophosphate dephosphorylase (EC 3.6.1.-), encoded by WP_068822534.1 or WP_068822751.1.
- Dihydroneopterin <=> 6-hydroxymethyl dihydropterin + Glycolaldehyde in the cytosol. Dihydroneopterin aldolase reversible (EC 4.1.2.25), encoded by WP_068822270.1.
- 6-hydroxymethyl dihydropterin + ATP => 6-hydroxymethyl-dihydropterin pyrophosphate + AMP + H+ in the cytosol. 6-hydroxymethyl-dihydropterin pyrophosphokinase (EC 2.7.6.3), encoded by WP_068821187.1.
- GTP + 3 H2O => 2,5-Diamino-6-(ribosylamino)-4-(3H)-pyrimidinone 5'-phosphate + Formate + 2 H+ + Diphosphate in the cytosol. GTP cyclohydrolase II (25drapp) (EC 3.5.4.25), encoded by WP_068823394.1.
- 2,5-Diamino-6-(ribosylamino)-4-(3H)-pyrimidinone 5'-phosphate + H+ + H2O => 5-Amino-6-(5'-phosphoribosylamino)uracil + Ammonium in the cytosol. Diaminohydroxyphosphoribosylaminopryrimidine deaminase (25drapp) (EC 3.5.4.26), encoded by WP_068822546.1.
- 5-Amino-6-(5'-phosphoribosylamino)uracil + H+ + NADPH => 5-Amino-6-(5'-phosphoribitylamino)uracil + NADP+ in the cytosol. 5-amino-6-(5-phosphoribosylamino)uracil reductase (EC 1.1.1.193), encoded by WP_068822546.1 or (WP_068821838.1 and WP_068823342.1).
- 5-Amino-6-(5'-phosphoribitylamino)uracil + H2O => 4-(1-D-Ribitylamino)-5-aminouracil + Phosphate in the cytosol. Pyrimidine phosphatase (EC 3.1.3.-), encoded by WP_068821838.1 and WP_068823342.1.
- ATP + GTP => AMP + Guanosine 3'-diphosphate 5'-triphosphate + H+ in the cytosol. GTP diphosphokinase (EC 2.7.6.5), encoded by WP_068823607.1.
- Guanosine 3'-diphosphate 5'-triphosphate + H2O => GTP + Diphosphate in the cytosol. Guanosine 3'-diphosphate 5'-triphosphate 3'-diphosphatase (EC 3.1.7.2), encoded by WP_068822162.1.
- H+ + 1-hydroxy-2-methyl-2-(E)-butenyl 4-diphosphate + NADH => H2O + Isopentenyl diphosphate + NAD+ in the cytosol. 1-hydroxy-2-methyl-2-(E)-butenyl 4-diphosphate reductase (ipdp) (EC 1.17.1.2), encoded by WP_068821286.1 or WP_068821478.1.
- H+ + Octanoyl-ACP (n-C8:0ACP) => Acyl carrier protein + Octanoate (protein bound) in the cytosol. Lipoyl(octanoyl) transferase, encoded by WP_068822085.1.
- [4Fe-4S] iron-sulfur cluster + 2 S-Adenosyl-L-methionine + H+ + NAD+ + Octanoate (protein bound) => [2Fe-2S] iron-sulfur cluster + 2 5'-Deoxyadenosine + 2 Fe2+ + Lipoate (protein bound) + 2 L-Methionine + NADH in the cytosol. Lipoate synthase, encoded by WP_068821781.1.
- [2Fe-2S] iron-sulfur cluster + S-Adenosyl-L-methionine + Dethiobiotin => [2Fe-1S] desulfurated iron-sulfur cluster + Biotin + 5'-Deoxyadenosine + H+ + L-Methionine in the cytosol. Biotin synthase, encoded by WP_068823510.1.
- [2Fe-1S] desulfurated iron-sulfur cluster + IscS with bound sulfur + IscU scaffold protein => 4 H+ + IscS sulfur acceptor protein + IscU with bound [2Fe-2S] cluster in the cytosol. ISC [2Fe-2S] regeneration, encoded by WP_068821967.1 and WP_068822119.1.
- L-Cysteine + IscS sulfur acceptor protein => L-Alanine + IscS with bound sulfur in the cytosol. ISC Cysteine desulfuration, encoded by WP_068821379.1 or WP_068822119.1.
- FADH2 + 2 Fe2+ + 2 IscS with bound sulfur + IscU with bound [2Fe-2S] cluster => FAD + 6 H+ + 2 IscS sulfur acceptor protein + IscU with two bound [2Fe-2S] clusters in the cytosol. ISC [2Fe-2S] Synthesis II, no gene assigned.
- FADH2 + 2 H+ + IscU with two bound [2Fe-2S] clusters => FAD + IscU with bound [4Fe-4S] cluster in the cytosol. ISC [4Fe-4S] Reduction, encoded by WP_068821967.1.
- 4 H+ + IscU with bound [4Fe-4S] cluster => [4Fe-4S] iron-sulfur cluster + IscU scaffold protein in the cytosol. ISC [4Fe-4S] Transfer, encoded by WP_068821966.1 and WP_068821967.1.
- 4 H+ + IscU with bound [2Fe-2S] cluster => [2Fe-2S] iron-sulfur cluster + IscU scaffold protein in the cytosol. ISC [2Fe-2S] Transfer, encoded by WP_068821966.1 and WP_068821967.1.
- Fe2+ + Protoporphyrin => 2 H+ + Protoheme in the cytosol. Ferrochelatase (EC 4.99.1.1), encoded by WP_068821481.1.
- Fe2+ + Sirohydrochlorin => 3 H+ + Siroheme in the cytosol. Sirohydrochlorin ferrochelatase (EC 4.99.1.4), encoded by WP_068823806.1 or WP_068823807.1.
- 3-Methyl-2-oxobutanoate + H2O + 5,10-Methylenetetrahydrofolate => 2-Dehydropantoate + 5,6,7,8-Tetrahydrofolate in the cytosol. 3-methyl-2-oxobutanoate hydroxymethyltransferase (EC 2.1.2.11), encoded by WP_068822231.1.
- 2-Dehydropantoate + H+ + NADPH => NADP+ + (R)-Pantoate in the cytosol. 2-dehydropantoate 2-reductase (EC 1.1.1.169), encoded by WP_068821650.1.
- H2O + NAD+ => AMP + 2 H+ + NMN in the cytosol. NAD diphosphatase (EC 3.6.1.9), encoded by WP_068820678.1.
- ATP + H+ + NMN => NAD+ + Diphosphate in the cytosol. Nicotinamide-nucleotide adenylyltransferase (EC 2.7.7.18), encoded by WP_068822637.1 or WP_068822787.1.
- ATP + NAD+ => ADP + H+ + NADP+ in the cytosol. NAD kinase (EC 2.7.1.23), encoded by WP_068821942.1.
- ATP + Deamino-NAD+ + Ammonium => AMP + H+ + NAD+ + Diphosphate in the cytosol. NAD synthase (nh3) (EC 6.3.1.5), encoded by WP_068821729.1.
- ATP + Pyridoxal => ADP + H+ + Pyridoxal 5'-phosphate in the cytosol. Pyridoxal kinase (EC 2.7.1.35), no gene assigned.
- ATP + N Ribosylnicotinamide C11H15N2O5 => ADP + H+ + NMN in the cytosol. Ribosylnicotinamide kinase (EC 2.7.1.22), encoded by WP_068822637.1 or WP_068823670.1.
- ATP + Thiamin => ADP + H+ + Thiamin monophosphate in the cytosol. Thiamine kinase (EC 2.7.1.89), no gene assigned.
- ATP + Thiamin monophosphate => ADP + Thiamine diphosphate in the cytosol. Thiamine-phosphate kinase (EC 2.7.4.16), encoded by WP_068822694.1.
- Coproporphyrinogen III + 2 H+ + O2 => 2 CO2 + 2 H2O + Protoporphyrinogen IX in the cytosol. Coproporphyrinogen oxidase (O2 required) (EC 1.3.3.3), encoded by WP_068821755.1 or WP_068822055.1.
- 1.5 O2 + Protoporphyrinogen IX => 3 H2O + Protoporphyrin in the cytosol. Protoporphyrinogen oxidase (aerobic) (EC 1.3.3.4), encoded by WP_068823186.1 or WP_082911277.1 or WP_094336717.1.
- 2 S-Adenosyl-L-methionine + Coproporphyrinogen III => 2 CO2 + 2 5'-Deoxyadenosine + 2 L-Methionine + Protoporphyrinogen IX in the cytosol. Oxygen Independent coproporphyrinogen-III oxidase (EC 1.3.99.22), encoded by WP_068822742.1.
- L-Glutamate 1-semialdehyde <=> 5-Amino-4-oxopentanoate in the cytosol. Glutamate-1-semialdehyde aminotransferase (EC 5.4.3.8), encoded by WP_082911450.1.
- 2 5-Amino-4-oxopentanoate => H+ + 2 H2O + Porphobilinogen in the cytosol. Porphobilinogen synthase (EC 4.2.1.24), encoded by WP_068823180.1.
- H2O + 4 Porphobilinogen => Hydroxymethylbilane + 4 Ammonium in the cytosol. Hydroxymethylbilane synthase (EC 4.3.1.8), encoded by WP_068823179.1.
- Hydroxymethylbilane => H2O + Uroporphyrinogen III in the cytosol. Uroporphyrinogen-III synthase (EC 4.2.1.75), encoded by WP_068823807.1.
- 2 S-Adenosyl-L-methionine + Uroporphyrinogen III => 2 S-Adenosyl-L-homocysteine + Dihydrosirohydrochlorin + H+ in the cytosol. Uroporphyrinogen methyltransferase (EC 2.1.1.107), encoded by WP_068823023.1 or WP_068823806.1 or WP_068823807.1.
- Dihydrosirohydrochlorin + NAD+ => H+ + NADH + Sirohydrochlorin in the cytosol. Sirohydrochlorin dehydrogenase (NAD) (EC 1.3.1.76), encoded by WP_068823806.1 or WP_068823807.1.
- 4 H+ + Uroporphyrinogen III => 4 CO2 + Coproporphyrinogen III in the cytosol. Uroporphyrinogen decarboxylase (uroporphyrinogen III) (EC 4.1.1.37), encoded by WP_068823185.1.
- L-Glutamyl-tRNA(Glu) + H+ + NADPH => L-Glutamate 1-semialdehyde + NADP+ + TRNA (Glu) in the cytosol. Glutamyl-tRNA reductase (EC 1.2.1.70), encoded by WP_068823784.1.
- ATP + L-Glutamate + TRNA (Glu) => AMP + L-Glutamyl-tRNA(Glu) + Diphosphate in the cytosol. Glutamyl-tRNA synthetase (EC 6.1.1.24), encoded by WP_068822749.1.